2-deoxy-D-ribose 1-phosphate degradation in Brevibacterium casei

Class: Carbohydrate degradation. Proteins placed by automatic annotation (unreviewed entries).

Sub-pathway: D-glyceraldehyde 3-phosphate and acetaldehyde from 2-deoxy-alpha-D-ribose 1-phosphate
Step 2 of 2: deoxyribose-phosphate aldolase (EC 4.1.2.4). Genes: deoC (I6H47_15990, A0A7T3ZYU6)
  2-deoxy-D-ribose 5-phosphate = D-glyceraldehyde 3-phosphate + acetaldehyde [RHEA:12821]
